7,8-dihydroneopterin triphosphate biosynthesis in Winogradskyella eximia

Class: Cofactor biosynthesis. Proteins placed by automatic annotation (unreviewed entries).

Sub-pathway: 7,8-dihydroneopterin triphosphate from GTP
Step 1 of 1: GTP cyclohydrolase I (EC 3.5.4.16). Genes: folE (DFQ10_10774, A0A3D9H068), folE (DFQ10_1093, A0A3D9H0P6)
  GTP + H2O = 7,8-dihydroneopterin 3'-triphosphate + formate + H(+) [RHEA:17473]
